Organism: Kaistella treverensis. Proteins placed by automatic annotation (unreviewed entries).

Sub-pathway: 1,4-dihydroxy-2-naphthoate from chorismate
Step 2 of 7: 2-succinyl-5-enolpyruvyl-6-hydroxy-3-cyclohexene-1-carboxylic-acid synthase (EC 2.2.1.9). Genes: menD (SAMN05421638_1501, A0A1I3M3A0)
  isochorismate + 2-oxoglutarate + H(+) = 5-enolpyruvoyl-6-hydroxy-2-succinyl-cyclohex-3-ene-1-carboxylate + CO2 [RHEA:25593]
Step 6 of 7: 1,4-dihydroxy-2-naphthoyl-CoA synthase (EC 4.1.3.36). Genes: menB (SAMN05421638_0397, A0A1I3JUI7)
  2-succinylbenzoyl-CoA + H(+) = 1,4-dihydroxy-2-naphthoyl-CoA + H2O [RHEA:26562]

Pathway: 1,4-dihydroxy-2-naphthoate biosynthesis (quinol/quinone metabolism) in Kaistella treverensis.
